Organism: Bacteroides reticulotermitis. Proteins placed by automatic annotation (unreviewed entries).

Member: phenylacetate--CoA ligase (EC 6.2.1.30). Genes: GGR06_001091 (A0A840D149), GGR06_004279 (A0A840DCM4)
  2-phenylacetate + ATP + CoA = phenylacetyl-CoA + AMP + diphosphate [RHEA:20956]

Pathway: phenylacetate degradation (aromatic compound metabolism) in Bacteroides reticulotermitis.
